A KEGG organism pathway
Organism: Danio aesculapii (panther danio) (Eukaryotes > Animals > Fishes > Cypriniformes)
Projected from a reference pathway through KEGG orthologs, so not all of it need apply to this organism.
Only part of this genome's gene assignments is listed here.

## Reactions
Phosphatidylcholine <=> Arachidonate. Phosphatidylcholine + H2O <=> 1-Acyl-sn-glycero-3-phosphocholine + Arachidonate (R01317, EC 3.1.1.4). Catalysed by secretory phospholipase A2: pla2g10 (130219335), 130233330, pla2g3 (130236471), pla2g12b (130239528); phospholipase B1, membrane-associated: plb1 (130244859); cytosolic phospholipase A2: zgc:101699 (130228779), si:ch73-55i23.1 (130228780), pla2g4cl1 (130229896), pla2g4aa (130242507), pla2g4f.1 (130244438), pla2g4f.2 (130244439), pla2g4ab (130247872); calcium-independent phospholipase A2: pla2g6 (130215947).
Arachidonate => Prostaglandin G2. Arachidonate + 2 Oxygen <=> Prostaglandin G2 (R01590, EC 1.14.99.1). Catalysed by prostaglandin-endoperoxide synthase 1: ptgs1 (130229752); prostaglandin-endoperoxide synthase 2: ptgs2a (130242475), ptgs2b (130248170).
Prostaglandin G2 => Prostaglandin H2. Prostaglandin H2 + Acceptor + H2O <=> Prostaglandin G2 + Reduced acceptor (R00073, EC 1.14.99.1). Catalysed by prostaglandin-endoperoxide synthase 1: ptgs1; prostaglandin-endoperoxide synthase 2: ptgs2a, ptgs2b.
Prostaglandin F2alpha => 15-Keto-prostaglandin F2alpha. Prostaglandin F2alpha + NAD+ <=> 15-Keto-prostaglandin F2alpha + NADH + H+ (R02683, EC 1.1.1.141). Catalysed by 15-hydroxyprostaglandin dehydrogenase (NAD): zgc:56585 (130214646), hpgd (130228985).
Prostaglandin E2 => (5Z,13E)-11alpha-Hydroxy-9,15-dioxoprost-5,13-dienoate. Prostaglandin E2 + NAD+ <=> (5Z,13E)-11alpha-Hydroxy-9,15-dioxoprost-5,13-dienoate + NADH + H+ (R02580, EC 1.1.1.141). Catalysed by 15-hydroxyprostaglandin dehydrogenase (NAD): zgc:56585, hpgd.
Prostaglandin E2 => Prostaglandin F2alpha. Prostaglandin F2alpha + NADP+ <=> Prostaglandin E2 + NADPH + H+ (R02581, EC 1.1.1.184, 1.1.1.189). Catalysed by carbonyl reductase 1: cbr1l (130214723), cbr1 (130226287).
Prostaglandin H2 <=> Prostaglandin D2 (R02266, EC 5.3.99.2). Catalysed by prostaglandin-H2 D-isomerase: ptgdsb.2 (130218166), 130218167, ptgdsb.1 (130218572), zgc:153704 (130228810).
Prostaglandin H2 <=> Thromboxane A2 (R02268, EC 5.3.99.5). Catalysed by thromboxane-A synthase: tbxas1 (130245684).
Arachidonate => 5(S)-HPETE. Arachidonate + Oxygen <=> 5(S)-HPETE (R01595, EC 1.13.11.34). Catalysed by arachidonate 5-lipoxygenase: alox5a (130239721), 130241915, alox5b.2 (130242283).
5(S)-HPETE => Leukotriene A4. 5(S)-HPETE <=> Leukotriene A4 + H2O (R03058, EC 1.13.11.34). Catalysed by arachidonate 5-lipoxygenase: alox5a, 130241915, alox5b.2.
Leukotriene A4 => Leukotriene B4. Leukotriene A4 + H2O <=> Leukotriene B4 (R03057, EC 3.3.2.6). Catalysed by leukotriene-A4 hydrolase: lta4h (130223263).
Leukotriene C4 => Leukotriene D4. Leukotriene C4 + H2O <=> Leukotriene D4 + L-Glutamate (R09875, EC 3.4.19.14). Catalysed by gamma-glutamyltranspeptidase / glutathione hydrolase / leukotriene-C4 hydrolase: 130222396, ggt5a (130233353), ggt1a (130234173), ggt5b (130236239), ggt1b (130236841).
Arachidonate => 20-HETE. Arachidonate + [Reduced NADPH---hemoprotein reductase] + Oxygen <=> 20-HETE + [Oxidized NADPH---hemoprotein reductase] + H2O (R07041, EC 1.14.14.80). Catalysed by long-chain fatty acid omega-monooxygenase: cyp2u1 (130225676).
Arachidonate => 19(S)-HETE. Arachidonate + [Reduced NADPH---hemoprotein reductase] + Oxygen <=> 19(S)-HETE + [Oxidized NADPH---hemoprotein reductase] + H2O (R07046, EC 1.14.14.80). Catalysed by long-chain fatty acid omega-monooxygenase: cyp2u1.

This pathway is Arachidonic acid metabolism - Danio aesculapii (panther danio).
KEGG pathway daes00590
Class: Metabolism > Lipid metabolism
